LPS lipid A biosynthesis in Microlunatus parietis

Class: Bacterial outer membrane biogenesis. Proteins placed by automatic annotation (unreviewed entries).

Member: UDP-N-acetylglucosamine diphosphorylase (EC 2.7.7.23); glucosamine-1-phosphate N-acetyltransferase (EC 2.3.1.157). Genes: glmU (BKA15_001855, A0A7Y9I570)
  N-acetyl-alpha-D-glucosamine 1-phosphate + UTP + H(+) = UDP-N-acetyl-alpha-D-glucosamine + diphosphate [RHEA:13509]
  alpha-D-glucosamine 1-phosphate + acetyl-CoA = N-acetyl-alpha-D-glucosamine 1-phosphate + CoA + H(+) [RHEA:13725]
